A KEGG organism pathway
Organism: Desulfosarcina widdelii (Prokaryotes > Bacteria > Thermodesulfobacteriota > Desulfosarcina)
Derived from the reference map by orthology, which does not show that the pathway is active here.

## Interactions and regulation (reference wiring, genes placed by orthology)
- yvqK activates Cob(II)alamin by binding.
- Cobamide coenzyme activates scpA_2.
- Cobamide coenzyme binds DSCW_37220 [MMAA].
- DSCW_37220 [MMAA] binds scpA_2.

## Genes
- yvqK (DSCW_28720): Cob(I)yrinic acid a,c-diamide adenosyltransferase [K00798; EC 2.5.1.17]
- DSCW_37220: ATPase/protein kinase [K07588; EC 3.6.5.-]
- scpA_2 (DSCW_37210): methylmalonyl-CoA mutase [K01847; EC 5.4.99.2]

This pathway is Cobalamin transport and metabolism - Desulfosarcina widdelii.
KEGG pathway dwd04980
Class: Organismal Systems > Digestive system
